Glutathione biosynthesis in Sphingomonas aracearum

Class: Sulfur metabolism. Proteins placed by automatic annotation (unreviewed entries).

Sub-pathway: glutathione from L-cysteine and L-glutamate
Step 2 of 2: glutathione synthase (EC 6.3.2.3). Genes: gshB (DVW87_03045, A0A369VZZ6)
  gamma-L-glutamyl-L-cysteine + glycine + ATP = glutathione + ADP + phosphate + H(+) [RHEA:13557]
